Organism: Polynucleobacter arcticus. Proteins placed by automatic annotation (unreviewed entries).

Sub-pathway: L-cysteine from L-serine
Step 2 of 2: cysteine synthase (EC 2.5.1.47). Genes: DN92_08205 (A0A6M9PNP8)
  O-acetyl-L-serine + hydrogen sulfide = L-cysteine + acetate [RHEA:14829]

Pathway: L-cysteine biosynthesis (amino-acid biosynthesis) in Polynucleobacter arcticus.
